One subsystem of EMBL GEMs Saprospira grandis str Lewin, a genome-scale metabolic model of Saprospira grandis str Lewin: 4 reactions and 2 genes.
The model file names no subsystems; reactions are grouped by the subsystem or pathway that their identifiers have in BiGG, VMH, KEGG or MetaCyc, so a group may be only a fragment of its pathway.

1. Fatty acid biosynthesis (n-C20:0)
   3 H+ + Malonyl-[acyl-carrier protein] + 2 Nicotinamide adenine dinucleotide phosphate - reduced + Octadecanoyl-ACP (n-C18:0ACP) => Acyl carrier protein + CO2 + H2O + 2 Nicotinamide adenine dinucleotide phosphate + Eicosanoyl-ACP (n-C20:0)  (cytosol)

2. B-ketoacyl synthetase (octadecanoate), EC 2.3.1.41
   Acetyl-CoA + 23 H+ + 8 Malonyl-CoA + 16 Nicotinamide adenine dinucleotide phosphate - reduced => 8 CO2 + 9 Coenzyme A + 7 H2O + 16 Nicotinamide adenine dinucleotide phosphate + Octadecanoate (n-C18:0)  (cytosol)
   Genes: WP_015692850.1 and WP_015693294.1

3. B-ketoacyl synthetase (n-C18:1)
   Acetyl-CoA + 22 H+ + 8 Malonyl-CoA + 15 Nicotinamide adenine dinucleotide phosphate - reduced => 8 CO2 + 9 Coenzyme A + 7 H2O + 15 Nicotinamide adenine dinucleotide phosphate + Octadecenoate (n-C18:1)  (cytosol)
   Genes: WP_015692850.1 and WP_015693294.1

4. B-ketoacyl synthetase (n-C16:1)
   Acetyl-CoA + 19 H+ + 7 Malonyl-CoA + 13 Nicotinamide adenine dinucleotide phosphate - reduced => 7 CO2 + 8 Coenzyme A + 6 H2O + Hexadecenoate (n-C16:1) + 13 Nicotinamide adenine dinucleotide phosphate  (cytosol)
   Genes: WP_015692850.1 and WP_015693294.1

Genes: WP_015692850.1, WP_015693294.1

Subsystem: Fatty acid synthesis